Receptor: ACVRL1
Organism: Canis lupus familiaris

Ligands in cell-cell communication lists:
1. BMP10: listed by ConnectomeDB2025; inferred from the human pair; PMID 17068149, 22718755, 32238803
2. BMP6: listed by ConnectomeDB2025; inferred from the human pair; PMID 10504300
3. GDF2: listed by ConnectomeDB2025; inferred from the human pair; PMID 15851468, 17068149, 17311849, 19956691, 22718755, 23029472, 32238803
4. GDF9: listed by ConnectomeDB2025; inferred from the human pair; PMID 14684852
5. TGFB1 (Transforming growth factor beta-1 proprotein): listed by ConnectomeDB2025; inferred from the human pair; PMID 10716993
6. TGFB3: listed by ConnectomeDB2025; inferred from the human pair; PMID 10187774